LRP6
Organism: Pan troglodytes

Ligands in cell-cell communication lists:
APOB: listed by ConnectomeDB2025; inferred from the human pair; PMID 18948618
APP (Amyloid-beta precursor protein): listed by ConnectomeDB2025; inferred from the human pair; PMID 30232325
CCN2: listed by ConnectomeDB2025; inferred from the human pair; PMID 15105373
DKK1: listed by ConnectomeDB2025; inferred from the human pair; PMID 11357136, 11433302, 11448771, 20093360
DKK2: listed by ConnectomeDB2025; inferred from the human pair; PMID 11357136, 11742004, 12527209
DKK4: listed by ConnectomeDB2025; inferred from the human pair; PMID 29925589
DRAXIN: listed by ConnectomeDB2025; inferred from the human pair; PMID 19857465
IGFBP4: listed by ConnectomeDB2025; inferred from the human pair; PMID 18528331
PTH: listed by ConnectomeDB2025; inferred from the human pair; PMID 22589223
RSPO1: listed by ConnectomeDB2025; inferred from the human pair; PMID 16543246, 18400942
RSPO3: listed by ConnectomeDB2025; inferred from the human pair; PMID 16543246
SELENOP: listed by ConnectomeDB2025; inferred from the human pair; PMID 37166989
SMOC2: listed by ConnectomeDB2025; inferred from the human pair; PMID 30594556
SOST: listed by ConnectomeDB2025; inferred from the human pair; PMID 15778503
SOSTDC1: listed by ConnectomeDB2025; inferred from the human pair; PMID 12900447, 19553665
TGM2: listed by ConnectomeDB2025; inferred from the human pair; PMID 18405667
WNT1: listed by ConnectomeDB2025; inferred from the human pair; PMID 11029007, 20713706, 33545636
WNT10A: listed by ConnectomeDB2025; inferred from the human pair; PMID 20713706
WNT10B: listed by ConnectomeDB2025; inferred from the human pair; PMID 20713706, 30594556
WNT2 (Protein Wnt-2): listed by ConnectomeDB2025; inferred from the human pair; PMID 20713706
WNT3: listed by ConnectomeDB2025; inferred from the human pair; PMID 18528331, 20713706, 33545636
WNT3A: listed by ConnectomeDB2025; inferred from the human pair; PMID 12897152, 20093360, 20713706, 30594556, 33545636
WNT4: listed by ConnectomeDB2025; inferred from the human pair; PMID 31216173
WNT5A: listed by ConnectomeDB2025; inferred from the human pair; PMID 19056682
WNT6: listed by ConnectomeDB2025; inferred from the human pair; PMID 20713706, 33545636
WNT7A (Protein Wnt-7a): listed by ConnectomeDB2025; inferred from the human pair; PMID 12857724, 20713706, 30304675
WNT7B: listed by ConnectomeDB2025; inferred from the human pair; PMID 20713706, 33545636
WNT8A: listed by ConnectomeDB2025; inferred from the human pair; PMID 12900447, 33545636
WNT8B: listed by ConnectomeDB2025; inferred from the human pair; PMID 12900447, 33545636
WNT9A: listed by ConnectomeDB2025; inferred from the human pair; PMID 20713706, 33545636
WNT9B: listed by ConnectomeDB2025; inferred from the human pair; PMID 20093360